Adenosylcobalamin biosynthesis in Mycobacterium florentinum

Class: Cofactor biosynthesis. Proteins placed by automatic annotation (unreviewed entries).

Sub-pathway: cob(II)yrinate a,c-diamide from precorrin-2 (aerobic route)
Step 9 of 10: hydrogenobyrinic acid a,c-diamide synthase (glutamine-hydrolyzing) (EC 6.3.5.9). Genes: cobB (AWC05_06690, A0A1X1TUF8)
  hydrogenobyrinate + 2 L-glutamine + 2 ATP + 2 H2O = hydrogenobyrinate a,c-diamide + 2 L-glutamate + 2 ADP + 2 phosphate + 2 H(+) [RHEA:12544]

Sub-pathway: adenosylcobalamin from cob(II)yrinate a,c-diamide
Step 2 of 7: corrinoid adenosyltransferase (EC 2.5.1.17). Genes: AWC05_14935 (A0A1X1UF47)
  2 cob(II)alamin + reduced [electron-transfer flavoprotein] + 2 ATP = 2 adenosylcob(III)alamin + 2 triphosphate + oxidized [electron-transfer flavoprotein] + 3 H(+) [RHEA:28671]
  2 cob(II)yrinate a,c diamide + reduced [electron-transfer flavoprotein] + 2 ATP = 2 adenosylcob(III)yrinate a,c-diamide + 2 triphosphate + oxidized [electron-transfer flavoprotein] + 3 H(+) [RHEA:11528]
Step 5 of 7: adenosylcobinamide-phosphate guanylyltransferase (EC 2.7.7.62); adenosylcobinamide kinase (EC 2.7.1.156). Genes: AWC05_12805 (A0A1X1UGQ6)
  adenosylcob(III)inamide phosphate + GTP + H(+) = adenosylcob(III)inamide-GDP + diphosphate [RHEA:22712]
  adenosylcob(III)inamide + ATP = adenosylcob(III)inamide phosphate + ADP + H(+) [RHEA:15769]
  adenosylcob(III)inamide + GTP = adenosylcob(III)inamide phosphate + GDP + H(+) [RHEA:15765]
Step 7 of 7: adenosylcobinamide-GDP ribazoletransferase (EC 2.7.8.26). Genes: cobS (AWC05_12815, A0A1X1UH15)
  alpha-ribazole 5'-phosphate + adenosylcob(III)inamide-GDP = adenosylcob(III)alamin 5'-phosphate + GMP + H(+) [RHEA:23560]
  alpha-ribazole + adenosylcob(III)inamide-GDP = adenosylcob(III)alamin + GMP + H(+) [RHEA:16049]

Not placed at a step:
Other members. Genes: cobQ (AWC05_06540, A0A1X1TUB8), AWC05_12055 (A0A1X1UGE9), AWC05_12035 (A0A1X1UGG3), AWC05_12065 (A0A1X1UGI4), AWC05_12040 (A0A1X1UGP6), cobD (AWC05_13040, A0A1X1UGV8), AWC05_12060 (A0A1X1UH10)
